Siroheme biosynthesis in Metapseudomonas resinovorans NBRC 106553

Class: Porphyrin-containing compound metabolism. Proteins placed by automatic annotation (unreviewed entries).

Sub-pathway: precorrin-2 from uroporphyrinogen III
Step 1 of 1: uroporphyrinogen-III C-methyltransferase (EC 2.1.1.107); precorrin-2 dehydrogenase (EC 1.3.1.76); sirohydrochlorin ferrochelatase (EC 4.99.1.4). Genes: cysG (PCA10_25240, S6AV16)
  uroporphyrinogen III + 2 S-adenosyl-L-methionine = precorrin-2 + 2 S-adenosyl-L-homocysteine + H(+) [RHEA:32459]
  precorrin-2 + NAD(+) = sirohydrochlorin + NADH + 2 H(+) [RHEA:15613]
  siroheme + 2 H(+) = sirohydrochlorin + Fe(2+) [RHEA:24360]

Not placed at a step:
Other members. Genes: cobA (PCA10_37090, S6AXP6)
